MapMan bin: Amino acid metabolism > biosynthesis > aspartate family > aspartate-derived amino acids > isoleucine > acetolactate synthase complex > regulatory subunit
Species: Arabidopsis thaliana
Database: MapMan bin assignment (PLAZA 5.0)
Identifier: 4.1.2.2.8.3.2
Parent bin: Amino acid metabolism > biosynthesis > aspartate family > aspartate-derived amino acids > isoleucine > acetolactate synthase complex

Genes assigned to this bin (2):
- AT2G31810 (ACT domain-containing small subunit of acetolactate synthase protein)
- VAT1 (VALINE-TOLERANT 1)
